Organism: Thermotomaculum hydrothermale. Proteins placed by automatic annotation (unreviewed entries).

Sub-pathway: AMP from ADP
Step 1 of 1: adenylate kinase (EC 2.7.4.3). Genes: adk (TTHT_1397, A0A7R6SYL2)
  AMP + ATP = 2 ADP [RHEA:12973]

Pathway: AMP biosynthesis via salvage pathway (purine metabolism) in Thermotomaculum hydrothermale.
